MapMan bin: Cytoskeleton organisation > microtubular network > Kinesin microtubule-based motor protein activities
Species: Marchantia polymorpha
Database: MapMan bin assignment (PLAZA 5.0)
Identifier: 20.1.3
Parent bin: Cytoskeleton organisation > microtubular network
Child terms with annotated genes: Cytoskeleton organisation > microtubular network > Kinesin microtubule-based motor protein activities > motor protein (Kinesin-12) (3); Cytoskeleton organisation > microtubular network > Kinesin microtubule-based motor protein activities > motor protein (Kinesin-13) (1); Cytoskeleton organisation > microtubular network > Kinesin microtubule-based motor protein activities > motor protein (Kinesin-14) (5); Cytoskeleton organisation > microtubular network > Kinesin microtubule-based motor protein activities > motor protein (Kinesin-U) (2); Cytoskeleton organisation > microtubular network > Kinesin microtubule-based motor protein activities > motor protein (Kinesin-2) (1); Cytoskeleton organisation > microtubular network > Kinesin microtubule-based motor protein activities > motor protein (Kinesin-4) (2); Cytoskeleton organisation > microtubular network > Kinesin microtubule-based motor protein activities > motor protein (Kinesin-5) (1); Cytoskeleton organisation > microtubular network > Kinesin microtubule-based motor protein activities > motor protein (Kinesin-7) (5); Cytoskeleton organisation > microtubular network > Kinesin microtubule-based motor protein activities > motor protein (Kinesin-8) (2); Cytoskeleton organisation > microtubular network > Kinesin microtubule-based motor protein activities > motor protein (Kinesin-9) (2); Cytoskeleton organisation > microtubular network > Kinesin microtubule-based motor protein activities > motor protein (Kinesin-10) (2)

Cytoskeleton organisation > microtubular network > Kinesin microtubule-based motor protein activities > motor protein (Kinesin-12) (3):
Mapoly0001s0076, Mapoly0029s0045, Mapoly0037s0093

Cytoskeleton organisation > microtubular network > Kinesin microtubule-based motor protein activities > motor protein (Kinesin-13) (1):
- Mapoly0061s0132

Cytoskeleton organisation > microtubular network > Kinesin microtubule-based motor protein activities > motor protein (Kinesin-14) (5):
- Mapoly0030s0095
- Mapoly0022s0156
- Mapoly0098s0032
- Mapoly0065s0070
- Mapoly0012s0174

Cytoskeleton organisation > microtubular network > Kinesin microtubule-based motor protein activities > motor protein (Kinesin-U) (2):
Mapoly0052s0122, Mapoly0114s0009

Cytoskeleton organisation > microtubular network > Kinesin microtubule-based motor protein activities > motor protein (Kinesin-2) (1):
- Mapoly0016s0024

Cytoskeleton organisation > microtubular network > Kinesin microtubule-based motor protein activities > motor protein (Kinesin-4) (2):
Mapoly0051s0102, Mapoly0005s0208

Cytoskeleton organisation > microtubular network > Kinesin microtubule-based motor protein activities > motor protein (Kinesin-5) (1):
Mapoly0087s0035

Cytoskeleton organisation > microtubular network > Kinesin microtubule-based motor protein activities > motor protein (Kinesin-7) (5):
- Mapoly0016s0024
- Mapoly0060s0012
- Mapoly0019s0177
- Mapoly0034s0119
- Mapoly0025s0108

Cytoskeleton organisation > microtubular network > Kinesin microtubule-based motor protein activities > motor protein (Kinesin-8) (2):
- Mapoly0093s0013
- Mapoly0026s0062

Cytoskeleton organisation > microtubular network > Kinesin microtubule-based motor protein activities > motor protein (Kinesin-9) (2):
Mapoly0040s0110, Mapoly0119s0045

Cytoskeleton organisation > microtubular network > Kinesin microtubule-based motor protein activities > motor protein (Kinesin-10) (2):
Mapoly0065s0078, Mapoly0051s0002
